Quinolate metabolism in Ceyx cyanopectus

Class: Secondary metabolite metabolism. Proteins placed by automatic annotation (unreviewed entries).

Member: aminocarboxymuconate-semialdehyde decarboxylase (EC 4.1.1.45). Genes: Acmsd (CEYCYA_R01502, A0A7L4N2Z6)
  (2Z,4Z)-2-amino-3-carboxymuconate 6-semialdehyde + H(+) = 2-aminomuconate 6-semialdehyde + CO2 [RHEA:16557]
